Pathway: Pantothenate and CoA biosynthesis - Ruficoccus sp. ZRK36
KEGG pathway rufi00770
Organism: Ruficoccus sp. ZRK36 (Prokaryotes > Bacteria > Verrucomicrobiota > Ruficoccus)
Derived from the reference map by orthology, which does not show that the pathway is active here.
Only part of this genome's gene assignments is listed here.
Class: Metabolism > Metabolism of cofactors and vitamins

## Coenzyme A biosynthesis, pantothenate => CoA (module M00120, complete in this genome)
(1) Pantothenate => D-4'-Phosphopantothenate. Reaction R03018.
(2) D-4'-Phosphopantothenate => (R)-4'-Phosphopantothenoyl-L-cysteine. CTP + D-4'-Phosphopantothenate + L-Cysteine <=> CMP + Diphosphate + (R)-4'-Phosphopantothenoyl-L-cysteine (R04231, EC 6.3.2.5). Catalysed by phosphopantothenoylcysteine decarboxylase / phosphopantothenate---cysteine ligase: K0V07_10160.
(3) (R)-4'-Phosphopantothenoyl-L-cysteine => Pantetheine 4'-phosphate. (R)-4'-Phosphopantothenoyl-L-cysteine <=> Pantetheine 4'-phosphate + CO2 (R03269, EC 4.1.1.36). Catalysed by phosphopantothenoylcysteine decarboxylase / phosphopantothenate---cysteine ligase: K0V07_10160.
(4) Pantetheine 4'-phosphate <=> Dephospho-CoA. ATP + Pantetheine 4'-phosphate <=> Diphosphate + Dephospho-CoA (R03035, EC 2.7.7.3). Catalysed by pantetheine-phosphate adenylyltransferase: coaD (K0V07_02560).
(5) Dephospho-CoA => CoA. ATP + Dephospho-CoA <=> ADP + CoA (R00130, EC 2.7.1.24). Catalysed by dephospho-CoA kinase: coaE (K0V07_09460).

## Pantothenate biosynthesis, valine/L-aspartate => pantothenate (module M00119, complete in this genome)
(1) L-Valine <=> 3-Methyl-2-oxobutanoic acid. L-Valine + 2-Oxoglutarate <=> 3-Methyl-2-oxobutanoic acid + L-Glutamate (R01214, EC 2.6.1.42). Catalysed by branched-chain amino acid aminotransferase: ilvE (K0V07_02765).
(2) 3-Methyl-2-oxobutanoic acid => 2-Dehydropantoate. 5,10-Methylenetetrahydrofolate + 3-Methyl-2-oxobutanoic acid + H2O <=> Tetrahydrofolate + 2-Dehydropantoate (R01226, EC 2.1.2.11). Catalysed by 3-methyl-2-oxobutanoate hydroxymethyltransferase: panB (K0V07_15870).
(3) 2-Dehydropantoate <=> (R)-Pantoate. Reaction R02472.
(4) New starting compound: L-Aspartate => beta-Alanine. Reaction R00489.
(5) (R)-Pantoate + beta-Alanine => Pantothenate. ATP + (R)-Pantoate + beta-Alanine <=> AMP + Diphosphate + Pantothenate (R02473, EC 6.3.2.1). Catalysed by pantoate--beta-alanine ligase: panC (K0V07_05815).

## Further reactions
* CoA + Apo-[acyl-carrier protein] => Acyl-carrier protein + Adenosine 3',5'-bisphosphate. CoA + Apo-[acyl-carrier protein] <=> Adenosine 3',5'-bisphosphate + Acyl-carrier protein (R01625, EC 2.7.8.7). Catalysed by holo-[acyl-carrier protein] synthase: acpS (K0V07_15190).
* Pyruvate => (S)-2-Acetolactate. (S)-2-Acetolactate + CO2 <=> 2 Pyruvate (R00226, EC 2.2.1.6). Catalysed by acetolactate synthase I/II/III large subunit: ilvB (K0V07_06880), ilvB (K0V07_10370); acetolactate synthase I/III small subunit: ilvN (K0V07_11650).
* (S)-2-Acetolactate => (R)-2,3-Dihydroxy-3-methylbutanoate. (R)-2,3-Dihydroxy-3-methylbutanoate + NADP+ <=> (S)-2-Acetolactate + NADPH + H+ (R04439, EC 1.1.1.86). Catalysed by ketol-acid reductoisomerase: ilvC (K0V07_11655).
* (R)-2,3-Dihydroxy-3-methylbutanoate => 3-Methyl-2-oxobutanoic acid. (R)-2,3-Dihydroxy-3-methylbutanoate <=> 3-Methyl-2-oxobutanoic acid + H2O (R04441, EC 4.2.1.9). Catalysed by dihydroxy-acid dehydratase: ilvD (K0V07_08300).

## Modules complete in this genome
* Valine/isoleucine biosynthesis, pyruvate => valine / 2-oxobutanoate => isoleucine (M00019)
* Pantothenate biosynthesis, valine/L-aspartate => pantothenate (M00119)
* Coenzyme A biosynthesis, pantothenate => CoA (M00120)
